# Solute transport > primary active transport > V-type ATPase complex > peripheral V1 subcomplex > subunit E

Organism: Ceratophyllum demersum
Source: MapMan bin assignment (PLAZA 5.0)

Genes assigned to this bin (4):
CDE02G1546, CDE04G2730, CDE06G0645, CDE08G0465

Identifier: 24.1.1.2.5
Parent bin: Solute transport > primary active transport > V-type ATPase complex > peripheral V1 subcomplex
